# Propanoate metabolism - Acinetobacter towneri
KEGG pathway atg00640
Organism: Acinetobacter towneri (Prokaryotes > Bacteria > other Gammaproteobacteria > Acinetobacter)
The steps and any description are KEGG's general ones. This genome's genes are matched to them by orthology.
Class: Metabolism > Carbohydrate metabolism

## Methylcitrate cycle (module M00982, complete in this genome)
1) Oxaloacetate + Propanoyl-CoA <=> 2-Methylcitrate. 2-Methylcitrate + CoA <=> Propanoyl-CoA + Oxaloacetate + H2O (R00931, EC 2.3.3.5). Catalysed by 2-methylcitrate synthase: prpC (J4G44_09085).
2) 2-Methylcitrate => 2-Methyl-trans-aconitate. 2-Methylcitrate <=> 2-Methyl-trans-aconitate + H2O (R11263, EC 4.2.1.117). Catalysed by 2-methylcitrate dehydratase (2-methyl-trans-aconitate forming): acnD (J4G44_05285).
3) 2-Methyl-trans-aconitate <=> (Z)-But-2-ene-1,2,3-tricarboxylate (R11264, EC 5.3.3.-). Catalysed by 2-methylaconitate isomerase: prpF (J4G44_11710).
4) (Z)-But-2-ene-1,2,3-tricarboxylate <=> (2S,3R)-3-Hydroxybutane-1,2,3-tricarboxylate. (2S,3R)-3-Hydroxybutane-1,2,3-tricarboxylate <=> (Z)-But-2-ene-1,2,3-tricarboxylate + H2O (R04425, EC 4.2.1.99). Catalysed by aconitate hydratase 2 / 2-methylisocitrate dehydratase: J4G44_09615.
5) (2S,3R)-3-Hydroxybutane-1,2,3-tricarboxylate <=> Succinate. (2S,3R)-3-Hydroxybutane-1,2,3-tricarboxylate <=> Pyruvate + Succinate (R00409, EC 4.1.3.30). Catalysed by methylisocitrate lyase: prpB (J4G44_09090).
6) Succinate => Fumarate. Quinone + Succinate <=> Hydroquinone + Fumarate (R02164, EC 1.3.5.1). Catalysed by succinate dehydrogenase flavoprotein subunit: J4G44_05900; succinate dehydrogenase iron-sulfur subunit: J4G44_05905; succinate dehydrogenase cytochrome b subunit: sdhC (J4G44_05890); succinate dehydrogenase membrane anchor subunit: sdhD (J4G44_05895).
7) Fumarate => (S)-Malate. (S)-Malate <=> Fumarate + H2O (R01082, EC 4.2.1.2). Catalysed by fumarate hydratase, class I: J4G44_00610; fumarate hydratase, class II: fumC (J4G44_08820).
8) (S)-Malate => Oxaloacetate. (S)-Malate + NAD+ <=> Oxaloacetate + NADH + H+ (R00342, EC 1.1.1.37). Catalysed by malate dehydrogenase: J4G44_04755.

## Further reactions
  Propenoyl-CoA <=> 3-Hydroxypropionyl-CoA. 3-Hydroxypropionyl-CoA <=> Propenoyl-CoA + H2O (R03045, EC 4.2.1.17). Catalysed by 3-hydroxyacyl-CoA dehydrogenase / enoyl-CoA hydratase / 3-hydroxybutyryl-CoA epimerase: J4G44_05170; 3-hydroxyacyl-CoA dehydrogenase / enoyl-CoA hydratase / 3-hydroxybutyryl-CoA epimerase / enoyl-CoA isomerase: fadB (J4G44_03885).
  Propanoyl-CoA <=> Propionyladenylate. Propionyladenylate + CoA <=> AMP + Propanoyl-CoA (R00926, EC 6.2.1.1). Catalysed by acetyl-CoA synthetase: acs (J4G44_01810), J4G44_09675.
  Propionyladenylate <=> Propanoate. ATP + Propanoate <=> Diphosphate + Propionyladenylate (R01354, EC 6.2.1.1). Catalysed by acetyl-CoA synthetase: acs, J4G44_09675.
  Propanoyl phosphate <=> Propanoyl-CoA. Propanoyl-CoA + Orthophosphate <=> Propanoyl phosphate + CoA (R00921, EC 2.3.1.8). Catalysed by phosphate acetyltransferase: pta (J4G44_00585).
  Enzyme N6-(dihydrolipoyl)lysine => Enzyme N6-(lipoyl)lysine. Enzyme N6-(dihydrolipoyl)lysine + NAD+ <=> Enzyme N6-(lipoyl)lysine + NADH + H+ (R07618, EC 1.8.1.4). Catalysed by dihydrolipoyl dehydrogenase: J4G44_04825, lpdA (J4G44_05920).
  Propanoate <=> Propanoyl phosphate. ATP + Propanoate <=> ADP + Propanoyl phosphate (R01353, EC 2.7.2.1). Catalysed by acetate kinase: J4G44_00580.
  Acetyl-CoA => Malonyl-CoA. ATP + Acetyl-CoA + HCO3- <=> ADP + Orthophosphate + Malonyl-CoA (R00742, EC 6.4.1.2). Catalysed by acetyl-CoA carboxylase, biotin carboxylase subunit: accC (J4G44_08630); acetyl-CoA carboxylase carboxyl transferase subunit alpha: J4G44_12385; acetyl-CoA carboxylase carboxyl transferase subunit beta: J4G44_04955; acetyl-CoA carboxylase biotin carboxyl carrier protein: accB (J4G44_08635).
  Succinate <=> Succinyl-CoA. ATP + Succinate + CoA <=> ADP + Orthophosphate + Succinyl-CoA (R00405, EC 6.2.1.5). Catalysed by succinyl-CoA synthetase alpha subunit: sucD (J4G44_05930); succinyl-CoA synthetase beta subunit: sucC (J4G44_05925).

## Modules complete in this genome
  Methylcitrate cycle (M00982)
